Organism: Pseudothioclava arenosa. Proteins placed by automatic annotation (unreviewed entries).

Member: preQ1 synthase (EC 1.7.1.13). Genes: queF (CLN94_11680, A0A2A4CNH4)
  7-aminomethyl-7-carbaguanine + 2 NADP(+) = 7-cyano-7-carbaguanine + 2 NADPH + 3 H(+) [RHEA:13409]
Member: tRNA-guanosine(34) preQ1 transglycosylase (EC 2.4.2.29). Genes: tgt (CLN94_11770, A0A2A4CNG7)
  7-aminomethyl-7-carbaguanine + guanosine(34) in tRNA = 7-aminomethyl-7-carbaguanosine(34) in tRNA + guanine [RHEA:24104]
Member: S-adenosylmethionine:tRNA ribosyltransferase-isomerase (EC 2.4.99.17). Genes: queA (CLN94_03965, A0A2A4CUA4)
  7-aminomethyl-7-carbaguanosine(34) in tRNA + S-adenosyl-L-methionine = epoxyqueuosine(34) in tRNA + adenine + L-methionine + 2 H(+) [RHEA:32155]
Member: epoxyqueuosine reductase (EC 1.17.99.6). Genes: queG (CLN94_01540, A0A2A4CUJ7)
  epoxyqueuosine(34) in tRNA + AH2 = queuosine(34) in tRNA + A + H2O [RHEA:32159]

Pathway: tRNA-queuosine biosynthesis (trna modification) in Pseudothioclava arenosa.
